One subsystem of Gut microbiome atlas model msp_0616, a genome-scale metabolic model of Prevotella buccae (metagenomic species pangenome msp_0616): 4 reactions.
The model file names no subsystems; reactions are grouped by the subsystem or pathway that their identifiers have in BiGG, VMH, KEGG or MetaCyc, so a group may be only a fragment of its pathway.

1. 1,2-Dichloroethane halidohydrolase, EC 3.8.1.5
   H2O + Dutch liquid ⇌ H+ + Cl- + 2-Chloroethanol  (cytosol)

2. trans-1,3-Dichloropropene chlorohydrolase, EC 3.8.1.5
   H2O + trans-1,3-Dichloropropene ⇌ H+ + Cl- + trans-3-Chloro-2-propene-1-ol  (cytosol)

3. cis-1,3-Dichloropropene chlorohydrolase, EC 3.8.1.5
   H2O + cis-1,3-Dichloropropene ⇌ H+ + Cl- + cis-3-Chloro-2-propene-1-ol  (cytosol)

4. rxn06926, EC 1.18.6.1
   H2O + ATP + H+ + Ethyne + Reducedferredoxin ⇌ ADP + Phosphate + Ethylene + Oxidizedferredoxin  (cytosol)

Subsystem: Chloroalkane and chloroalkene degradation